NADH dehydrogenase in Fuscovulum blasticum 285

Genome GCF_003071405.1 (Alphaproteobacteria); 15 of 15 orthologous groups present.

- NuoB, NADH:ubiquinone oxidoreductase 20 kD subunit (chain B) or related Fe-S oxidoreductase (COG0377; EC 7.1.1.2): B6K69_RS00420 (WP_107672983.1, 177 aa), B6K69_RS13540 (WP_108644157.1, 199 aa)
  a ubiquinone + NADH + 5 H(+)(in) = a ubiquinol + NAD(+) + 4 H(+)(out)
- NuoD, NADH:ubiquinone oxidoreductase 49 kD subunit (chain D) (COG0649; EC 7.1.1.2): B6K69_RS00430 (WP_108642385.1, 414 aa), B6K69_RS13535 (WP_108644156.1, 585 aa)
  a ubiquinone + NADH + 5 H(+)(in) = a ubiquinol + NAD(+) + 4 H(+)(out)
- NuoK, NADH:ubiquinone oxidoreductase subunit 11 or 4L (chain K) (COG0713; EC 7.1.1.2): B6K69_RS00495 (WP_107672998.1, 101 aa), B6K69_RS13500 (WP_107673522.1, 102 aa)
  a ubiquinone + NADH + 5 H(+)(in) = a ubiquinol + NAD(+) + 4 H(+)(out)
- NuoA, NADH:ubiquinone oxidoreductase subunit 3 (chain A) (COG0838; EC 7.1.1.2): B6K69_RS00415 (WP_107672982.1, 121 aa), B6K69_RS13545 (WP_107673514.1, 132 aa)
  a ubiquinone + NADH + 5 H(+)(in) = a ubiquinol + NAD(+) + 4 H(+)(out)
- NuoJ, NADH:ubiquinone oxidoreductase subunit 6 (chain J) (COG0839; EC 7.1.1.2): B6K69_RS00490 (WP_108642394.1, 202 aa), B6K69_RS13505 (WP_108644151.1, 170 aa)
  a ubiquinone + NADH + 5 H(+)(in) = a ubiquinol + NAD(+) + 4 H(+)(out)
- NuoC, NADH:ubiquinone oxidoreductase 27 kD subunit (chain C) (COG0852; EC 7.1.1.2): B6K69_RS00425 (WP_107672984.1, 202 aa), B6K69_RS13535 (WP_108644156.1, 585 aa)
  a ubiquinone + NADH + 5 H(+)(in) = a ubiquinol + NAD(+) + 4 H(+)(out)
- NuoH, NADH:ubiquinone oxidoreductase subunit 1 (chain H) (COG1005; EC 7.1.1.2): B6K69_RS00475 (WP_107672994.1, 345 aa), B6K69_RS13515 (WP_108644153.1, 321 aa)
  a ubiquinone + NADH + 5 H(+)(in) = a ubiquinol + NAD(+) + 4 H(+)(out)
- NuoN, NADH:ubiquinone oxidoreductase subunit 2 (chain N) (COG1007; EC 7.1.1.2): B6K69_RS00515 (WP_108642397.1, 479 aa), B6K69_RS13485 (WP_108644148.1, 446 aa)
  a ubiquinone + NADH + 5 H(+)(in) = a ubiquinol + NAD(+) + 4 H(+)(out)
- NuoM, NADH:ubiquinone oxidoreductase subunit 4 (chain M) (COG1008; EC 7.1.1.2): B6K69_RS00510 (WP_108642396.1, 514 aa), B6K69_RS13490 (WP_108644149.1, 484 aa)
  a ubiquinone + NADH + 5 H(+)(in) = a ubiquinol + NAD(+) + 4 H(+)(out)
- NuoL, Membrane H+-translocase/NADH:ubiquinone oxidoreductase subunit 5 (chain L)/Multisubunit Na+/H+ antiporter, MnhA subunit (COG1009; EC 7.1.1.2): B6K69_RS00505 (WP_108642395.1, 739 aa), B6K69_RS11045 (WP_108644900.1, 964 aa), B6K69_RS13265 (WP_108644114.1, 931 aa), B6K69_RS13495 (WP_108644150.1, 667 aa)
  a ubiquinone + NADH + 5 H(+)(in) = a ubiquinol + NAD(+) + 4 H(+)(out)
- NuoG, NADH dehydrogenase/NADH:ubiquinone oxidoreductase 75 kD subunit (chain G) (COG1034; EC 7.1.1.2): B6K69_RS00465 (WP_108642392.1, 672 aa), B6K69_RS13520 (WP_228156737.1, 836 aa)
  a ubiquinone + NADH + 5 H(+)(in) = a ubiquinol + NAD(+) + 4 H(+)(out)
- NuoI, Formate hydrogenlyase subunit 6/NADH:ubiquinone oxidoreductase 23 kD subunit (chain I) (COG1143; EC 7.1.1.2): B6K69_RS00480 (WP_107672995.1, 164 aa), B6K69_RS13510 (WP_108644152.1, 171 aa)
  a ubiquinone + NADH + 5 H(+)(in) = a ubiquinol + NAD(+) + 4 H(+)(out)
- NuoF, NADH:ubiquinone oxidoreductase, NADH-binding 51 kD subunit (chain F) (COG1894; EC 7.1.1.2): B6K69_RS00450 (WP_108642389.1, 431 aa), B6K69_RS11805 (WP_108643921.1, 506 aa), B6K69_RS13525 (WP_108644154.1, 429 aa)
  a ubiquinone + NADH + 5 H(+)(in) = a ubiquinol + NAD(+) + 4 H(+)(out)
- NuoE, NADH:ubiquinone oxidoreductase 24 kD subunit (chain E) (COG1905; EC 7.1.1.2): B6K69_RS00435 (WP_108642386.1, 362 aa), B6K69_RS11800 (WP_108643920.1, 160 aa), B6K69_RS13530 (WP_108644155.1, 157 aa)
  a ubiquinone + NADH + 5 H(+)(in) = a ubiquinol + NAD(+) + 4 H(+)(out)
- NDUFA12, NADH:ubiquinone oxidoreductase NDUFA12 subunit (Leigh syndrome) (COG3761): B6K69_RS04260 (WP_108642897.1, 124 aa)
